Organism: Eragrostis curvula
Source: MapMan bin assignment (PLAZA 5.0)

Exon Junction complex (19):
EJB05_03920, EJB05_04996, EJB05_06362, EJB05_07199, EJB05_07264, EJB05_10261, EJB05_11109, EJB05_11122, EJB05_14243, EJB05_14252, EJB05_16184, EJB05_16193, EJB05_17178, EJB05_18848, EJB05_18903, EJB05_30363, EJB05_31155, EJB05_33980, EJB05_36676

NMD Nonsense-Mediated Decay (16):
EJB05_04613 EJB05_04625 EJB05_11515 EJB05_12467 EJB05_19132 EJB05_20682 EJB05_21770 EJB05_37880 EJB05_38652 EJB05_38675 EJB05_40407 EJB05_44120 EJB05_44159 EJB05_46745 EJB05_54287 EJB05_56224

NGD No-Go Decay (12):
EJB05_01045, EJB05_02187, EJB05_29639, EJB05_39446, EJB05_39623, EJB05_39992, EJB05_40157, EJB05_40193, EJB05_42375, EJB05_42390, EJB05_50695, EJB05_54924

MapMan bin: Protein biosynthesis > mRNA quality control
Identifier: 17.3
Parent bin: Protein biosynthesis
Child terms with annotated genes: Protein biosynthesis > mRNA quality control > Exon Junction complex (EJC) (19); Protein biosynthesis > mRNA quality control > NMD Nonsense-Mediated Decay (16); Protein biosynthesis > mRNA quality control > NGD No-Go Decay (12)
